Glyoxylate and dicarboxylate metabolism in Marivita cryptomonadis CL SK44
Subsystem of EMBL GEMs Marivita cryptomonadis CL SK44, a genome-scale metabolic model of Marivita cryptomonadis CL SK44. It holds 4 reactions and 6 genes.
The model file names no subsystems; reactions are grouped by the subsystem or pathway that their identifiers have in BiGG, VMH, KEGG or MetaCyc, so a group may be only a fragment of its pathway.

reaction | equation | compartment | EC | gene rule | PMID
Glycolate oxidase | Glycolate + O2 => Glyoxylate + Hydrogen peroxide | cytosol | 1.1.3.15 | glcF [WP_085627698_1] and MCRY_RS01590 [WP_085627699_1] and MCRY_RS01595 [WP_085627773_1] | -
Glyoxylate oxidase | Glyoxylate + H2O + Nicotinamide adenine dinucleotide => 2 H+ + Nicotinamide adenine dinucleotide - reduced + Oxalate | cytosol | - | MCRY_RS17645 [WP_085632321_1] | -
Serine-glyoxilate aminotransferase | Glyoxylate + L-Serine <=> Glycine + Hydroxypyruvate | cytosol | 2.6.1.45 | MCRY_RS01335 [WP_085627769_1] | -
Glycine oxidase | Glycine + H2O + O2 => Glyoxylate + Hydrogen peroxide + Ammonium | cytosol | 1.4.3.19, 1.4.3.3 | MCRY_RS10885 [WP_085629706_1] | -

Genes: MCRY_RS17645, glcF, MCRY_RS01590, MCRY_RS01595, MCRY_RS10885, MCRY_RS01335